Thymidylate biosynthesis in Gallaecimonas mangrovi HK-28

Genome GCF_003367375.1 (Gammaproteobacteria); 4 of 7 orthologous groups present.

- Dcd, dCTP deaminase (COG0717; EC 3.5.4.13): DW350_RS09175 (WP_115718575.1, 195 aa)
  dCTP + H2O + H(+) = dUTP + NH4(+)
- Dut, dUTP pyrophosphatase (dUTPase) (COG0756; EC 3.6.1.23): DW350_RS00580 (WP_115716995.1, 152 aa)
  dUTP + H2O = dUMP + diphosphate + H(+)
- ThyA, Thymidylate synthase (COG0207; EC 2.1.1.45): DW350_RS02830 (WP_115717398.1, 264 aa)
  dUMP + (6R)-5,10-methylene-5,6,7,8-tetrahydrofolate = 7,8-dihydrofolate + dTMP
- Tmk, Thymidylate kinase (COG0125; EC 2.7.4.9): DW350_RS09450 (WP_115718624.1, 210 aa)
  dTMP + ATP = dTDP + ADP
Not found in this genome: NrdD (COG1328), Dut2 (COG4508), ThyX (COG1351)
